Pathway: Nicotinate and nicotinamide metabolism - Pseudomonas phoenicis 1P02AnB
KEGG pathway pphz00760
Organism: Pseudomonas phoenicis 1P02AnB
Genes are placed on KEGG's reference pathway by orthology. The organism may not use every step.
Only part of this genome's gene assignments is listed here.
Class: Metabolism > Metabolism of cofactors and vitamins

## NAD biosynthesis, aspartate => quinolinate => NAD (module M00115, partly present)
1) L-Aspartate => Iminoaspartate. Reaction R00481 or R07410 or R07407.
2) Iminoaspartate => Quinolinate. Quinolinate + 2 H2O + Orthophosphate <=> Iminoaspartate + Glycerone phosphate (R04292, EC 2.5.1.72). Catalysed by quinolinate synthase: nadA (AA0Z93_02410).
3) Quinolinate => Nicotinate D-ribonucleotide. Reaction R03348.
4) Nicotinate D-ribonucleotide <=> Deamino-NAD+. ATP + Nicotinate D-ribonucleotide <=> Diphosphate + Deamino-NAD+ (R03005, EC 2.7.7.18). Catalysed by nicotinate-nucleotide adenylyltransferase: nadD (AA0Z93_09855).
5) Deamino-NAD+ => NAD+. ATP + Deamino-NAD+ + Ammonia <=> AMP + Diphosphate + NAD+ (R00189, EC 6.3.1.5). Catalysed by NAD+ synthase: nadE (AA0Z93_04440).

## Further reactions
- Nicotinate D-ribonucleotide => Nicotinate D-ribonucleoside. Nicotinate D-ribonucleotide + H2O <=> Nicotinate D-ribonucleoside + Orthophosphate (R03346, EC 3.1.3.5). Catalysed by 5'/3'-nucleotidase: surE (AA0Z93_02875).
- Deamino-NAD+ => Nicotinate D-ribonucleotide. Deamino-NAD+ + H2O <=> AMP + Nicotinate D-ribonucleotide (R03004, EC 3.6.1.22, 3.6.1.9). Catalysed by NAD+ diphosphatase: nudC (AA0Z93_17280); nucleoside triphosphate diphosphatase: mazG (AA0Z93_02215).
- NAD+ => Nicotinamide D-ribonucleotide. NAD+ + H2O <=> AMP + Nicotinamide D-ribonucleotide (R00103, EC 3.6.1.22, 3.6.1.9). Catalysed by NAD+ diphosphatase: nudC; nucleoside triphosphate diphosphatase: mazG.
- Nicotinamide D-ribonucleotide <=> NAD+. ATP + Nicotinamide D-ribonucleotide <=> Diphosphate + NAD+ (R00137, EC 2.7.7.18). Catalysed by nicotinate-nucleotide adenylyltransferase: nadD.
- Nicotinamide D-ribonucleotide => Nicotinamide-beta-riboside. Nicotinamide D-ribonucleotide + H2O <=> Nicotinamide-beta-riboside + Orthophosphate (R02323, EC 3.1.3.5). Catalysed by 5'/3'-nucleotidase: surE.
